# RNA processing > RNA 5'-end capping > mRNA capping enzyme

Organism: Aquilegia oxysepala
Source: MapMan bin assignment (PLAZA 5.0)

Genes assigned to this bin (3):
- Aqoxy1G00723
- Aqoxy4G03020
- Aqoxy6G01350

Identifier: 16.1.1
Parent bin: RNA processing > RNA 5'-end capping
